Organism: Homo sapiens

Predicted complexes listed under this subunit:
1. [this subunit], DAPK2 [hu.MAP3]

Subunit: PPIL2